Thymidylate biosynthesis in Terrihabitans soli IZ6

Genome GCF_014191545.1 (Alphaproteobacteria); 6 of 7 orthologous groups present.

- NrdD, Anaerobic ribonucleoside-triphosphate reductase (COG1328; EC 1.1.98.6): IZ6_RS15445 (WP_222875916.1, 958 aa)
  a ribonucleoside 5'-triphosphate + formate + H(+) = a 2'-deoxyribonucleoside 5'-triphosphate + CO2 + H2O
- Dcd, dCTP deaminase (COG0717; EC 3.5.4.13): IZ6_RS13485 (WP_225873910.1, 369 aa)
  dCTP + H2O + H(+) = dUTP + NH4(+)
- Dut, dUTP pyrophosphatase (dUTPase) (COG0756; EC 3.6.1.23): IZ6_RS15860 (WP_222875993.1, 152 aa)
  dUTP + H2O = dUMP + diphosphate + H(+)
- ThyA, Thymidylate synthase (COG0207; EC 2.1.1.45): IZ6_RS10665 (WP_222875037.1, 264 aa)
  dUMP + (6R)-5,10-methylene-5,6,7,8-tetrahydrofolate = 7,8-dihydrofolate + dTMP
- ThyX, Thymidylate synthase, FAD-dependent (COG1351; EC 2.1.1.148): IZ6_RS12415 (WP_222875361.1, 309 aa)
  dUMP + (6R)-5,10-methylene-5,6,7,8-tetrahydrofolate + NADPH + H(+) = dTMP + (6S)-5,6,7,8-tetrahydrofolate + NADP(+)
- Tmk, Thymidylate kinase (COG0125; EC 2.7.4.9): IZ6_RS08730 (WP_222874684.1, 218 aa)
  dTMP + ATP = dTDP + ADP
Not found in this genome: Dut2 (COG4508)
